# Arginine and proline metabolism - Mariprofundus ferrinatatus
KEGG pathway mfn00330
Organism: Mariprofundus ferrinatatus (Prokaryotes > Bacteria > other Pseudomonadota > Mariprofundus)
The steps and any description are KEGG's general ones. This genome's genes are matched to them by orthology.
Class: Metabolism > Amino acid metabolism

## Proline biosynthesis, glutamate => proline (module M00015, complete in this genome)
1. L-Glutamate => L-Glutamyl 5-phosphate. ATP + L-Glutamate <=> ADP + L-Glutamyl 5-phosphate (R00239, EC 2.7.2.11). Catalysed by glutamate 5-kinase: Ga0123462_2216.
2. L-Glutamyl 5-phosphate => L-Glutamate 5-semialdehyde. L-Glutamate 5-semialdehyde + Orthophosphate + NADP+ <=> L-Glutamyl 5-phosphate + NADPH + H+ (R03313, EC 1.2.1.41). Catalysed by glutamate-5-semialdehyde dehydrogenase: Ga0123462_2215.
3. L-Glutamate 5-semialdehyde <=> (S)-1-Pyrroline-5-carboxylate. L-Glutamate 5-semialdehyde <=> (S)-1-Pyrroline-5-carboxylate + H2O (R03314). Non-enzymatic.
4. (S)-1-Pyrroline-5-carboxylate <=> L-Proline. L-Proline + NADP+ <=> (S)-1-Pyrroline-5-carboxylate + NADPH + H+ (R01251, EC 1.5.1.2). Catalysed by pyrroline-5-carboxylate reductase: Ga0123462_0681.

## Polyamine biosynthesis, arginine => agmatine => putrescine => spermidine (module M00133, partly present)
1. L-Arginine => Agmatine. L-Arginine <=> Agmatine + CO2 (R00566, EC 4.1.1.19). Catalysed by arginine decarboxylase: Ga0123462_0413.
2. Agmatine => Putrescine. Agmatine + H2O <=> Putrescine + Urea (R01157, EC 3.5.3.11). Catalysed by agmatinase: Ga0123462_0427.
3. New starting compound: S-Adenosyl-L-methionine => S-Adenosylmethioninamine. Reaction R00178. No gene is listed for this step.
4. S-Adenosylmethioninamine + Putrescine => Spermidine. S-Adenosylmethioninamine + Putrescine <=> 5'-Methylthioadenosine + Spermidine (R01920, EC 2.5.1.16). Catalysed by spermidine synthase: Ga0123462_1742.

## Further reactions
  (S)-1-Pyrroline-5-carboxylate <=> L-Proline. L-Proline + NAD+ <=> (S)-1-Pyrroline-5-carboxylate + NADH + H+ (R01248, EC 1.5.1.2). Catalysed by pyrroline-5-carboxylate reductase: Ga0123462_0681.
  Agmatine => N1-[(S)-3-amino-3-carboxypropyl]agmatine. N1-[(S)-3-amino-3-carboxypropyl]agmatine + NADP+ + H2O <=> Agmatine + L-Aspartate 4-semialdehyde + NADPH + H+ (R13291, EC 1.5.1.55). Catalysed by carboxyaminopropylagmatine dehydrogenase: Ga0123462_0426.
  N1-[(S)-3-amino-3-carboxypropyl]agmatine => N1-(3-Aminopropyl)agmatine. N1-[(S)-3-amino-3-carboxypropyl]agmatine <=> N1-(3-Aminopropyl)agmatine + CO2 (R13284, EC 4.1.1.127). Catalysed by carboxyaminopropylagmatine decarboxylase: Ga0123462_0425.
  Creatinine <=> Creatine. Creatinine + H2O <=> Creatine (R01884, EC 3.5.2.10). Catalysed by creatinine amidohydrolase: Ga0123462_1622.
  Creatinine => N-Methylhydantoin. Creatinine + H2O <=> N-Methylhydantoin + Ammonia (R02922, EC 3.5.4.21). Catalysed by cytosine/creatinine deaminase: Ga0123462_2024.
  N-Methylhydantoin <=> N-Carbamoylsarcosine. ATP + N-Methylhydantoin + 2 H2O <=> ADP + Orthophosphate + N-Carbamoylsarcosine (R03187, EC 3.5.2.14). Catalysed by N-methylhydantoinase A: Ga0123462_0980; N-methylhydantoinase B: Ga0123462_0981.
  L-1-Pyrroline-3-hydroxy-5-carboxylate => Hydroxyproline. Hydroxyproline + NAD+ <=> L-1-Pyrroline-3-hydroxy-5-carboxylate + NADH + H+ (R03291, EC 1.5.1.2). Catalysed by pyrroline-5-carboxylate reductase: Ga0123462_0681.
  L-1-Pyrroline-3-hydroxy-5-carboxylate => Hydroxyproline. Hydroxyproline + NADP+ <=> L-1-Pyrroline-3-hydroxy-5-carboxylate + NADPH + H+ (R03293, EC 1.5.1.2). Catalysed by pyrroline-5-carboxylate reductase: Ga0123462_0681.
  L-erythro-4-Hydroxyglutamate => (4R)-4-Hydroxy-2-oxoglutarate. L-erythro-4-Hydroxyglutamate + 2-Oxoglutarate <=> (4R)-4-Hydroxy-2-oxoglutarate + L-Glutamate (R05052, EC 2.6.1.1). Catalysed by aspartate aminotransferase: Ga0123462_1580.
  L-erythro-4-Hydroxyglutamate => (4R)-4-Hydroxy-2-oxoglutarate. D-Aspartate + (4R)-4-Hydroxy-2-oxoglutarate <=> Oxaloacetate + L-erythro-4-Hydroxyglutamate (R05053, EC 2.6.1.21). Catalysed by D-alanine transaminase: Ga0123462_0923.

## Compounds on the reference map, across all species
Peptide; S-Adenosyl-L-methionine; Pyruvate; L-Glutamate; Glyoxylate; L-Arginine; L-Ornithine; Urea; Putrescine; L-Proline; Agmatine; Sarcosine; p-Coumaroyl-CoA; Creatine; Spermidine; 4-Aminobutanoate; Feruloyl-CoA; 5-Aminopentanoate; N-Carbamoylputrescine; L-Aspartate 4-semialdehyde; Nitric oxide; 4-Aminobutyraldehyde; Guanidinoacetate; Spermine; D-Proline; Creatinine; Homocarnosine; 1,3-Diaminopropane; 4-Guanidinobutanoate; N-Carbamoylsarcosine; 5-Amino-2-oxopentanoic acid; S-Adenosylmethioninamine; Hydroxyproline; L-Glutamate 5-semialdehyde; N-Acetyl-L-glutamate 5-semialdehyde; Nopaline; Phosphocreatine; N-Methylhydantoin; 4-Guanidinobutanal; N-Acetylputrescine; 4-Acetamidobutanoate; 4-Guanidinobutanamide; Phosphoguanidinoacetate; L-Glutamyl 5-phosphate; N2-Succinyl-L-arginine; Norspermidine; N2-Succinyl-L-ornithine; 1-Pyrroline-2-carboxylate; 5-Guanidino-2-oxopentanoate; (S)-1-Pyrroline-5-carboxylate; Octopine; L-1-Pyrroline-3-hydroxy-5-carboxylate; trans-3-Hydroxy-L-proline; N-Succinyl-L-glutamate; N-Succinyl-L-glutamate 5-semialdehyde; N(omega)-Hydroxyarginine; N4-Acetylaminobutanal; L-4-Hydroxyglutamate semialdehyde; L-Arginine phosphate; (4R)-4-Hydroxy-2-oxoglutarate; L-erythro-4-Hydroxyglutamate; Feruloylputrescine; gamma-L-Glutamylputrescine; gamma-Glutamyl-gamma-aminobutyraldehyde; 4-(L-gamma-Glutamylamino)butanoate; Carboxyspermidine; Carboxynorspermidine; p-Coumaroylputrescine; cis-3-Hydroxy-L-proline; N1-(3-Aminopropyl)agmatine; N1-[(S)-3-amino-3-carboxypropyl]agmatine

## Modules complete in this genome
  Proline biosynthesis, glutamate => proline (M00015)

## Related pathways
  Citrate cycle (TCA cycle); Arginine biosynthesis; Alanine, aspartate and glutamate metabolism; Glycine, serine and threonine metabolism; Cysteine and methionine metabolism; Lysine degradation; beta-Alanine metabolism; D-Amino acid metabolism; Glutathione metabolism; Glyoxylate and dicarboxylate metabolism; Butanoate metabolism; Pantothenate and CoA biosynthesis
